Organism: Actinobacillus ureae ATCC 25976. Proteins placed by automatic annotation (unreviewed entries).

Member: N-acetylmuramic acid 6-phosphate etherase (EC 4.2.1.126). Genes: murQ (HMPREF0027_0133, E8KE66)
  N-acetyl-D-muramate 6-phosphate + H2O = N-acetyl-D-glucosamine 6-phosphate + (R)-lactate [RHEA:26410]

Pathway: N-acetylmuramate degradation (amino-sugar metabolism) in Actinobacillus ureae ATCC 25976.
